# RNA polymerase - Methyloceanibacter caenitepidi
KEGG pathway mcg03020
Organism: Methyloceanibacter caenitepidi (Prokaryotes > Bacteria > Alphaproteobacteria > Methyloceanibacter)
Derived from the reference map by orthology, which does not show that the pathway is active here.
Only part of this genome's gene assignments is listed here.
Class: Genetic Information Processing > Transcription

[Genes]
- GL4_2284: DNA-directed RNA polymerase alpha subunit [K03040; EC 2.7.7.6]
- GL4_2315: DNA-directed RNA polymerase beta subunit [K03043; EC 2.7.7.6]
- GL4_2314: DNA-directed RNA polymerase beta' subunit [K03046; EC 2.7.7.6]
- GL4_1947: DNA-directed RNA polymerase omega subunit [K03060; EC 2.7.7.6]
